MapMan bin: Phytohormone action > cytokinin > perception and signal transduction > receptor protein (AHK)
Species: Schrenkiella parvula
Database: MapMan bin assignment (PLAZA 5.0)
Identifier: 11.4.2.1
Parent bin: Phytohormone action > cytokinin > perception and signal transduction

Genes assigned to this bin (4):
- Sp1g23560
- Sp2g13260
- Sp3g23540
- Sp7g06410
